Organism: Arabidopsis thaliana
Source: MapMan bin assignment (Mercator4 X4, Ensembl Plants 39)

Genes assigned to this bin (1):
- AT3G05760 (C2H2 and C2HC zinc fingers superfamily protein)

MapMan bin: RNA processing > RNA splicing > U2-type-intron-specific major spliceosome > U4/U6 U5 small nuclear ribonucleoprotein particle (snRNP) > SNU23 component
Identifier: 16.4.1.5.2
Parent bin: RNA processing > RNA splicing > U2-type-intron-specific major spliceosome > U4/U6 U5 small nuclear ribonucleoprotein particle (snRNP)
